Lig4
Organism: Mus musculus (translated from human by orthology)
Evidence: text mining, prediction, high-throughput screens or automatic expansion of pathway diagrams; not curated as such by hand
Identifier: Q8BTF7
Protein name: DNA ligase 4

Text-mined or predicted regulation:
- E2f1 (Transcription factor E2F1) induces transcription of Lig4 [GEREDB; PMID 7534293]
- E2f4 (Transcription factor E2F4) regulates transcription of Lig4 [HTRIdb, PAZAR, DoRothEA confidence D; PMID 17531812]
- Transcription factors without a cited paper, each regulates transcription of Lig4: Cebpa, Ctcf, Fos, Foxa1, Gata3, Hnf4a, Tfap2c [PAZAR, DoRothEA confidence D]; Elk1, Nrf1 [HOCOMOCO, ReMap, DoRothEA confidence C]; Ets1 [HOCOMOCO, PAZAR, DoRothEA confidence C]; Tp53 [RegNetwork, TRED, DoRothEA confidence D]; Zbtb11, Zfx [ReMap, DoRothEA confidence D]
- Phosphorylation at Ser199 by Prkdc [KEA; PMID 17570479]